Amino acids and related molecules in Legionella cherrii ORW
Subsystem of EMBL GEMs Legionella cherrii ORW, a genome-scale metabolic model of Legionella cherrii ORW. It holds 4 reactions and 2 genes.
The model file names no subsystems; reactions are grouped by the subsystem or pathway that their identifiers have in BiGG, VMH, KEGG or MetaCyc, so a group may be only a fragment of its pathway.

1. Histidinol phosphate transaminase, EC 2.6.1.9
   L-Glutamate + 3-(Imidazol-4-yl)-2-oxopropyl phosphate => 2-Oxoglutarate + H+ + L-Histidinol phosphate  (cytosol)
   Genes: WP_028380180.1

2. Methylmalonate semialdehyde dehydrogenase  acylating
   CoA + NAD+ + S Methylmalonate semialdehyde => CO2 + NADH + Propanoyl-CoA  (cytosol)

3. Ornithine transacetylase, EC 2.3.1.35
   N2-Acetyl-L-ornithine + L-Glutamate <=> N-Acetyl-L-glutamate + L Ornithine  (cytosol)

4. Ornithine carbamoyltransferase, EC 2.1.3.3
   Carbamoyl phosphate + L Ornithine <=> L-Citrulline + H+ + Phosphate  (cytosol)
   Genes: WP_028380017.1